Organism: Janthinobacterium psychrotolerans. Proteins placed by automatic annotation (unreviewed entries).

Member: phenylacetate--CoA ligase (EC 6.2.1.30). Genes: ASR47_100361 (A0A1A7BV12)
  2-phenylacetate + ATP + CoA = phenylacetyl-CoA + AMP + diphosphate [RHEA:20956]

Pathway: phenylacetate degradation (aromatic compound metabolism) in Janthinobacterium psychrotolerans.
